Organism: Oryza alta
Source: MapMan bin assignment (PLAZA 5.0)

Genes assigned to this bin (29):
GWHGAZTO013585, GWHGAZTO057085, GWHGAZTO004064, GWHGAZTO088717, GWHGAZTO052194, GWHGAZTO015261, GWHGAZTO006657, GWHGAZTO096050, GWHGAZTO062546, GWHGAZTO036342, GWHGAZTO010333, GWHGAZTO015257, GWHGAZTO057870, GWHGAZTO039940, GWHGAZTO058968, GWHGAZTO065523, GWHGAZTO020740, GWHGAZTO005538, GWHGAZTO072363, GWHGAZTO037685, GWHGAZTO056409, GWHGAZTO086526, GWHGAZTO057872, GWHGAZTO020739, GWHGAZTO049456,
GWHGAZTO085238, GWHGAZTO037686, GWHGAZTO098604, GWHGAZTO004716

MapMan bin: Solute transport > carrier-mediated transport > BART superfamily > AEC family > auxin efflux transporter (PIN)
Identifier: 24.2.5.2.1
Parent bin: Solute transport > carrier-mediated transport > BART superfamily > AEC family
